A KEGG organism pathway
Organism: Cydia strobilella (spruce-seed moth) (Eukaryotes > Animals > Insects > Lepidoptera)
The steps and any description are KEGG's general ones. This genome's genes are matched to them by orthology.

Interactions and regulation (reference wiring, genes placed by orthology):
- Key: -> activation, -| inhibition, => induced expression, =| repressed expression, --- binding, -+- dissociation, ..> indirect effect, -/- lost interaction, ... state change.
- Ctu1 -> Ctu2
- Nfs1 -> Uba4
- Urm1 -> Uba4
- Mocs2B --- Uba4; Mocs2A

Genes:
- Mocs2B (134748645): molybdopterin synthase catalytic subunit [K03635; EC 2.8.1.12]
- Nfs1 (134741066): cysteine desulfurase, mitochondrial [K04487; EC 2.8.1.7]
- Uba4 (134753419): adenylyltransferase and sulfurtransferase MOCS3 isoform X1 [K11996; EC 2.7.7.80, 2.8.1.11]
- Urm1 (134753217): ubiquitin related modifier 1 [K12161]
- Ctu1 (134742208): cytoplasmic tRNA 2-thiolation protein 1 [K14168; EC 2.7.7.-]
- Ctu2 (134755913): cytoplasmic tRNA 2-thiolation protein 2 [K14169]
- Mocs2A (134748647): molybdopterin synthase sulfur carrier subunit [K21232]

The pathway described above: Sulfur relay system - Cydia strobilella (spruce-seed moth)
KEGG pathway cstb04122
Class: Genetic Information Processing > Folding, sorting and degradation

Ubiquitin and ubiquitin-like proteins (Ubls) are signalling messengers that control many cellular functions, such as cell proliferation, apoptosis, and DNA repair. It is suggested that Ub-protein modification evolved from prokaryotic sulfurtransfer systems. Molybdenum cofactor (Moco) and thiamin are sulfur-containing cofactors whose biosynthesis includes a key sulfur transfer step that uses unique sulfur carrier proteins, MoaD and ThiS. Ubiquitin, MoaD, and ThiS are all structurally related proteins whose C-termini are activated through adenylation by homologous E1-like enzymes. s2T biosynthesis may share similar chemistry with Moco and thiamin synthesis. In Saccharomyces cerevisiae, Urm1 and Uba4 function as part of a ubl protein conjugation system, though they have sequence homology to bacterial sulfur-transfer enzymes and the ability to function in sulfur transfer.
